Organism: Olea europaea
Source: MapMan bin assignment (PLAZA 5.0)

Genes assigned to this bin (6):
Oeu010917.1, Oeu012117.1, Oeu012119.1, Oeu036872.1, Oeu047449.1, Oeu058922.1

MapMan bin: Lipid metabolism > lipid droplet-associated activities > associated factor (LDAP)
Identifier: 5.9.5
Parent bin: Lipid metabolism > lipid droplet-associated activities
